Predicted complex GCHFR-MIPEP-NUDT8-SPINK2
Organism: Homo sapiens
Complex Portal accession: CPX-21678

Components:
SPINK2 (Serine protease inhibitor Kazal-type 2, UniProt P20155)
GCHFR (GTP cyclohydrolase 1 feedback regulatory protein, UniProt P30047)
NUDT8 (Mitochondrial coenzyme A diphosphatase NUDT8, UniProt Q8WV74)
MIPEP (Mitochondrial intermediate peptidase, UniProt Q99797)

hu.MAP: huMAP3_10097.1
Evidence: machine learning method evidence used in automatic assertion (ECO:0008004)